One subsystem of EMBL GEMs Pleomorphomonas oryzae DSM 16300, a genome-scale metabolic model of Pleomorphomonas oryzae DSM 16300: 16 reactions and 10 genes.
The model file names no subsystems; reactions are grouped by the subsystem or pathway that their identifiers have in BiGG, VMH, KEGG or MetaCyc, so a group may be only a fragment of its pathway.

- L-Lysine + O2 -> CO2 + H+ + H2O + 5-Aminopentanamide in the cytosol. Lysine oxygenase (EC 1.13.12.2), no gene assigned.
- H2O + 5-Aminopentanamide -> 5-Aminopentanoate + Ammonia in the cytosol. APENTAMAH (EC 3.5.1.30), encoded by WP_026791490.1.
- 2-Oxoglutarate + 5-Aminopentanoate <-> L-Glutamate + 5-Oxopentanoate in the cytosol. 5-aminopentanoate:2-oxoglutarate aminotransferase (EC 2.6.1.48), encoded by WP_026791254.1.
- L-Glutamate + 2 Oxoadipate <-> 2-Oxoglutarate + L 2 Aminoadipate in the cytosol. 2 aminoadipate transaminase (EC 2.6.1.39), no gene assigned.
- H2O + NAD+ + 5-Oxopentanoate -> 2 H+ + NADH + Glutarate in the cytosol. Glutarate-semialdehyde:NAD+ oxidoreductase (EC 1.2.1.20), encoded by WP_026790586.1 or WP_026791508.1 or WP_026791585.1.
- ATP + CoA + Glutarate -> ADP + Phosphate + Glutaryl-CoA in the cytosol. Glutaryl-CoA synthetase (EC 6.2.1.6), encoded by WP_026791537.1.
- FAD + H+ + Glutaryl-CoA -> Crotonoyl-CoA + CO2 + FADH2 in the cytosol. Glutaryl-CoA dehydrogenase (citosol) (EC 1.3.99.7), no gene assigned.
- L-Lysine <-> D-Lysine in the cytosol. Lysine racemase (EC 5.1.1.9), no gene assigned.
- Pyruvate + D-Lysine <-> D-Alanine + 6-Amino-2-oxohexanoate in the cytosol. D Lysinepyruvate aminotransferase, no gene assigned.
- 6-Amino-2-oxohexanoate <-> H2O + Delta1-Piperideine-2-carboxylate in the cytosol. PPD2CSPp spontaneous cyclization reaction, no gene assigned.
- H+ + NADPH + Delta1-Piperideine-2-carboxylate -> NADP+ + L-Pipecolate in the cytosol. L PipecolateNADP 2 oxidoreductase (EC 1.5.1.21), no gene assigned.
- O2 + L-Pipecolate -> H+ + Hydrogen peroxide + 2,3,4,5-Tetrahydropyridine-2-carboxylate in the cytosol. L Pipecolateoxygen 1 6 oxidoreductase (EC 1.5.3.7), encoded by WP_026792280.1.
- H+ + H2O + 2,3,4,5-Tetrahydropyridine-2-carboxylate <-> L 2 Aminoadipate 6 semialdehyde in the cytosol. AAPSAS (EC 1.2.1.31, 1.4.1.18), no gene assigned.
- H2O + NAD+ + L 2 Aminoadipate 6 semialdehyde -> 2 H+ + NADH + L 2 Aminoadipate in the cytosol. L-aminoadipate-semialdehyde dehydrogenase (NADH) (EC 1.2.1.31), encoded by WP_026790219.1.
- H+ + 2 Oxoadipate + Lipoamide -> CO2 + S-Glutaryldihydrolipoamide in the cytosol. 2 Oxoadipatelipoamde 2 oxidoreductase decarboxylating and acceptor succinylating (EC 1.2.4.2), encoded by WP_026791539.1.
- CoA + S-Glutaryldihydrolipoamide -> Dihydrolipoamide + Glutaryl-CoA in the cytosol. Glutaryl CoAdihydrolipoamide S succinyltransferase (EC 2.3.1.61), encoded by WP_026791538.1.

Subsystem: Lysine metabolism